EMBL GEMs Mycobacterium parafortuitum CCUG 20999: Riboflavin metabolism
Organism: Mycobacterium parafortuitum CCUG 20999
3 reactions and 4 genes.
The model file names no subsystems; reactions are grouped by the subsystem or pathway that their identifiers have in BiGG, VMH, KEGG or MetaCyc, so a group may be only a fragment of its pathway.

1. ACP1 FMN (ACP1_FMN), EC 3.1.3.2
   FMN + H2O => Phosphate + Riboflavin  (cytosol)
   Genes: WP_083142571.1

2. GTP cyclohydrolase II (GTPCII)
   GTP + 3 H2O => Formate + 2 H+ + Diphosphate + 2 5 Diamino 6 hydroxy 4 5 phosphoribosylamino pyrimidine  (cytosol)
   Genes: WP_083143603.1 or WP_083145346.1

3. Diaminohydroxyphosphoribosylaminopyrimidine deaminase (DHPPDA)
   H+ + H2O + 2 5 Diamino 6 hydroxy 4 5 phosphoribosylamino pyrimidine => 5-Amino-6-(5'-phosphoribosylamino)uracil + Ammonium  (cytosol)
   Genes: WP_083145305.1

Genes: WP_083142571.1, WP_083145305.1, WP_083143603.1, WP_083145346.1